Organism: Zea mays
Source: MapMan bin assignment (MapMan store resource 537)

Genes assigned to this bin (6):
LOC100277380 LOC100381807 LOC103633091 LOC103639403 LOC103651677 LOC111590560

MapMan bin: Solute transport > channels > MCU calcium uniporter complex > channel component MCU
Identifier: 24.3.15.1
Parent bin: Solute transport > channels > MCU calcium uniporter complex
